Organism: Chenopodium quinoa
Source: MapMan bin assignment (MapMan store resource 546)

Genes assigned to this bin (3):
- aur62022239-ra
- aur62022260-ra
- aur62031953-ra

MapMan bin: Cell division > DNA replication > organelle machinery > genome stability maintenance > RecA-activity effector (RadA)
Identifier: 13.1.6.8.4
Parent bin: Cell division > DNA replication > organelle machinery > genome stability maintenance
